Organism: Populus trichocarpa
Source: MapMan bin assignment (PLAZA 5.0) (part 2 of 2)

Transcriptional regulation, continued:
LOC7465416, LOC7465417, LOC7465448, LOC7465465, LOC7465515, LOC7465520, LOC7465527, LOC7465528, LOC7465532, LOC7465543, LOC7465552, LOC7465556, LOC7465557, LOC7465632, LOC7465635, LOC7465650, LOC7465802, LOC7465813, LOC7465822, LOC7465838, LOC7465866, LOC7465941, LOC7465946, LOC7465950, LOC7465952,
LOC7465980, LOC7465988, LOC7466004, LOC7466006, LOC7466076, LOC7466086, LOC7466096, LOC7466291, LOC7466423, LOC7466426, LOC7466443, LOC7466451, LOC7466738, LOC7466746, LOC7466762, LOC7466772, LOC7466819, LOC7466832, LOC7466841, LOC7466855, LOC7466916, LOC7466917, LOC7466921, LOC7466923, LOC7467039,
LOC7467068, LOC7467073, LOC7467094, LOC7467177, LOC7467183, LOC7467187, LOC7467205, LOC7467225, LOC7467239, LOC7467240, LOC7467242, LOC7467329, LOC7467333, LOC7467354, LOC7467362, LOC7467369, LOC7467373, LOC7467380, LOC7467382, LOC7467391, LOC7467395, LOC7467403, LOC7467413, LOC7467423, LOC7467433,
LOC7467458, LOC7467463, LOC7467465, LOC7467507, LOC7467531, LOC7467532, LOC7467535, LOC7467554, LOC7467599, LOC7467629, LOC7467645, LOC7467688, LOC7467716, LOC7467814, LOC7467825, LOC7467828, LOC7467884, LOC7467901, LOC7467903, LOC7467924, LOC7467939, LOC7467960, LOC7467968, LOC7467970, LOC7467974,
LOC7468002, LOC7468008, LOC7468045, LOC7468056, LOC7468065, LOC7468071, LOC7468083, LOC7468088, LOC7468092, LOC7468093, LOC7468120, LOC7468124, LOC7468138, LOC7468158, LOC7468344, LOC7468350, LOC7468356, LOC7468389, LOC7468418, LOC7468448, LOC7468451, LOC7468468, LOC7468488, LOC7468491, LOC7468531,
LOC7468554, LOC7468563, LOC7468574, LOC7468611, LOC7468634, LOC7468639, LOC7468658, LOC7468710, LOC7468732, LOC7468734, LOC7468736, LOC7468768, LOC7468777, LOC7468778, LOC7468780, LOC7468794, LOC7468798, LOC7468810, LOC7468821, LOC7468822, LOC7468843, LOC7468859, LOC7468868, LOC7468872, LOC7468904,
LOC7468933, LOC7468942, LOC7468947, LOC7468956, LOC7468965, LOC7468967, LOC7468987, LOC7469044, LOC7469056, LOC7469059, LOC7469067, LOC7469079, LOC7469103, LOC7469105, LOC7469115, LOC7469140, LOC7469219, LOC7469220, LOC7469221, LOC7469222, LOC7469237, LOC7469322, LOC7469327, LOC7469329, LOC7469344,
LOC7469473, LOC7469479, LOC7469494, LOC7469517, LOC7469525, LOC7469559, LOC7469561, LOC7469566, LOC7469569, LOC7469575, LOC7469585, LOC7469593, LOC7469609, LOC7469628, LOC7469630, LOC7469672, LOC7469762, LOC7469769, LOC7469774, LOC7469807, LOC7469850, LOC7469862, LOC7469864, LOC7469873, LOC7469879,
LOC7469885, LOC7469886, LOC7469930, LOC7469937, LOC7469938, LOC7469960, LOC7469992, LOC7469996, LOC7470005, LOC7470013, LOC7470018, LOC7470022, LOC7470030, LOC7470091, LOC7470102, LOC7470181, LOC7470186, LOC7470190, LOC7470204, LOC7470214, LOC7470237, LOC7470238, LOC7470245, LOC7470249, LOC7470254,
LOC7470404, LOC7470434, LOC7470532, LOC7470559, LOC7470563, LOC7470577, LOC7470580, LOC7470696, LOC7470700, LOC7470706, LOC7470708, LOC7470724, LOC7470738, LOC7470776, LOC7470801, LOC7470806, LOC7470906, LOC7470916, LOC7470923, LOC7471050, LOC7471071, LOC7471072, LOC7471075, LOC7471085, LOC7471112,
LOC7471114, LOC7471138, LOC7471162, LOC7471175, LOC7471190, LOC7471426, LOC7471431, LOC7471432, LOC7471447, LOC7471448, LOC7471493, LOC7471495, LOC7471517, LOC7471518, LOC7471543, LOC7471563, LOC7471580, LOC7471583, LOC7471602, LOC7471618, LOC7471627, LOC7471640, LOC7471643, LOC7471649, LOC7471719,
LOC7471741, LOC7471746, LOC7471842, LOC7471849, LOC7471871, LOC7471894, LOC7471932, LOC7471933, LOC7471947, LOC7471949, LOC7471956, LOC7471961, LOC7471970, LOC7471971, LOC7471972, LOC7472081, LOC7472142, LOC7472151, LOC7472311, LOC7472328, LOC7472345, LOC7472439, LOC7472440, LOC7472442, LOC7472458,
LOC7472508, LOC7472556, LOC7472567, LOC7472569, LOC7472590, LOC7472596, LOC7472635, LOC7472636, LOC7472639, LOC7472663, LOC7472684, LOC7472714, LOC7472720, LOC7472750, LOC7472756, LOC7472771, LOC7472976, LOC7472992, LOC7473037, LOC7473140, LOC7473171, LOC7473176, LOC7473187, LOC7473193, LOC7473229,
LOC7473244, LOC7473261, LOC7473269, LOC7473275, LOC7473276, LOC7473301, LOC7473408, LOC7473421, LOC7473448, LOC7473461, LOC7473558, LOC7473578, LOC7473608, LOC7473610, LOC7473872, LOC7474016, LOC7474020, LOC7474034, LOC7474038, LOC7474076, LOC7474077, LOC7474078, LOC7474181, LOC7474206, LOC7474231,
LOC7474401, LOC7474419, LOC7474516, LOC7474539, LOC7474540, LOC7474547, LOC7474553, LOC7474561, LOC7474570, LOC7474599, LOC7474606, LOC7474630, LOC7474673, LOC7474681, LOC7474683, LOC7474686, LOC7474711, LOC7474723, LOC7474731, LOC7474839, LOC7474855, LOC7474865, LOC7474870, LOC7474898, LOC7474914,
LOC7474928, LOC7474929, LOC7474939, LOC7474966, LOC7475016, LOC7475019, LOC7475023, LOC7475051, LOC7475081, LOC7475090, LOC7475111, LOC7475129, LOC7475139, LOC7475152, LOC7475154, LOC7475163, LOC7475168, LOC7475198, LOC7475202, LOC7475521, LOC7475524, LOC7475531, LOC7475559, LOC7475578, LOC7475581,
LOC7475607, LOC7475628, LOC7475677, LOC7475696, LOC7475711, LOC7475756, LOC7475763, LOC7475764, LOC7475773, LOC7475776, LOC7475793, LOC7475796, LOC7475811, LOC7475943, LOC7475963, LOC7476235, LOC7476265, LOC7476280, LOC7476313, LOC7476314, LOC7476323, LOC7476341, LOC7476355, LOC7476362, LOC7476367,
LOC7476385, LOC7476388, LOC7476405, LOC7476419, LOC7476433, LOC7476439, LOC7476669, LOC7476670, LOC7476671, LOC7476676, LOC7476686, LOC7476687, LOC7476753, LOC7476778, LOC7476784, LOC7476853, LOC7476863, LOC7476879, LOC7476889, LOC7476890, LOC7476894, LOC7476897, LOC7476899, LOC7476909, LOC7476910,
LOC7476916, LOC7476926, LOC7476930, LOC7476938, LOC7477045, LOC7477058, LOC7477114, LOC7477140, LOC7477144, LOC7477165, LOC7477193, LOC7477210, LOC7477223, LOC7477386, LOC7477391, LOC7477400, LOC7477423, LOC7477434, LOC7477614, LOC7477619, LOC7477631, LOC7477648, LOC7477653, LOC7477656, LOC7477660,
LOC7477689, LOC7477691, LOC7477778, LOC7477798, LOC7477803, LOC7477807, LOC7477815, LOC7477819, LOC7477832, LOC7477833, LOC7477839, LOC7477872, LOC7478010, LOC7478017, LOC7478018, LOC7478019, LOC7478023, LOC7478060, LOC7478066, LOC7478075, LOC7478084, LOC7478098, LOC7478102, LOC7478106, LOC7478139,
LOC7478180, LOC7478192, LOC7478270, LOC7478292, LOC7478336, LOC7478337, LOC7478340, LOC7478350, LOC7478352, LOC7478411, LOC7478415, LOC7478510, LOC7478515, LOC7478532, LOC7478541, LOC7478567, LOC7478651, LOC7478655, LOC7478657, LOC7478659, LOC7478662, LOC7478691, LOC7478718, LOC7478735, LOC7478738,
LOC7478745, LOC7478747, LOC7478758, LOC7478759, LOC7478773, LOC7478776, LOC7478786, LOC7478791, LOC7478805, LOC7478808, LOC7478831, LOC7478858, LOC7478868, LOC7478869, LOC7478870, LOC7478893, LOC7478899, LOC7479032, LOC7479054, LOC7479058, LOC7479127, LOC7479142, LOC7479153, LOC7479168, LOC7479176,
LOC7479180, LOC7479213, LOC7479232, LOC7479245, LOC7479256, LOC7479292, LOC7479311, LOC7479327, LOC7479478, LOC7479532, LOC7479535, LOC7479549, LOC7479551, LOC7479602, LOC7479614, LOC7479671, LOC7479698, LOC7479705, LOC7479724, LOC7479726, LOC7479741, LOC7479828, LOC7479888, LOC7479974, LOC7479976,
LOC7479981, LOC7479982, LOC7479983, LOC7479984, LOC7479992, LOC7479993, LOC7480002, LOC7480005, LOC7480015, LOC7480032, LOC7480078, LOC7480095, LOC7480111, LOC7480125, LOC7480128, LOC7480132, LOC7480165, LOC7480169, LOC7480191, LOC7480273, LOC7480358, LOC7480433, LOC7480458, LOC7480467, LOC7480490,
LOC7480498, LOC7480580, LOC7480596, LOC7480602, LOC7480613, LOC7480674, LOC7480677, LOC7480706, LOC7480707, LOC7480717, LOC7480733, LOC7480900, LOC7480938, LOC7481177, LOC7481212, LOC7481229, LOC7481414, LOC7481421, LOC7481432, LOC7481436, LOC7481438, LOC7481448, LOC7481453, LOC7481485, LOC7481492,
LOC7481529, LOC7481530, LOC7481542, LOC7481552, LOC7481570, LOC7481574, LOC7481581, LOC7481619, LOC7481691, LOC7481692, LOC7481713, LOC7481816, LOC7481937, LOC7482089, LOC7482098, LOC7482113, LOC7482117, LOC7482139, LOC7482152, LOC7482155, LOC7482161, LOC7482162, LOC7482195, LOC7482227, LOC7482233,
LOC7482242, LOC7482243, LOC7482258, LOC7482265, LOC7482278, LOC7482327, LOC7482358, LOC7482374, LOC7482455, LOC7482464, LOC7482471, LOC7482484, LOC7482487, LOC7482592, LOC7482601, LOC7482643, LOC7482783, LOC7482799, LOC7482804, LOC7482810, LOC7482822, LOC7482831, LOC7482848, LOC7482859, LOC7482876,
LOC7482891, LOC7482907, LOC7482990, LOC7483073, LOC7483078, LOC7483080, LOC7483088, LOC7483100, LOC7483118, LOC7483124, LOC7483132, LOC7483133, LOC7483138, LOC7483143, LOC7483236, LOC7483245, LOC7483247, LOC7483439, LOC7483450, LOC7483457, LOC7483464, LOC7483477, LOC7483498, LOC7483510, LOC7483533,
LOC7483537, LOC7483575, LOC7483586, LOC7483609, LOC7483622, LOC7483754, LOC7483755, LOC7483791, LOC7483802, LOC7483821, LOC7483906, LOC7483907, LOC7483915, LOC7483925, LOC7483926, LOC7483931, LOC7483936, LOC7483943, LOC7483950, LOC7483952, LOC7483954, LOC7483964, LOC7483986, LOC7483995, LOC7484013,
LOC7484017, LOC7484033, LOC7484051, LOC7484064, LOC7484341, LOC7484348, LOC7484390, LOC7484397, LOC7484406, LOC7484448, LOC7484545, LOC7484551, LOC7484606, LOC7484630, LOC7484645, LOC7484668, LOC7484678, LOC7484689, LOC7484716, LOC7484719, LOC7484754, LOC7484764, LOC7484774, LOC7484850, LOC7484851,
LOC7484881, LOC7485001, LOC7485004, LOC7485015, LOC7485041, LOC7485047, LOC7485068, LOC7485074, LOC7485085, LOC7485133, LOC7485134, LOC7485158, LOC7485185, LOC7485186, LOC7485188, LOC7485192, LOC7485212, LOC7485216, LOC7485295, LOC7485428, LOC7485463, LOC7485469, LOC7485479, LOC7485489, LOC7485499,
LOC7485500, LOC7485501, LOC7485537, LOC7485564, LOC7485639, LOC7485645, LOC7485659, LOC7485665, LOC7485670, LOC7485674, LOC7485697, LOC7485712, LOC7485724, LOC7485810, LOC7485816, LOC7485836, LOC7485838, LOC7485869, LOC7485874, LOC7485875, LOC7485889, LOC7485891, LOC7485918, LOC7485941, LOC7486050,
LOC7486056, LOC7486062, LOC7486063, LOC7486069, LOC7486070, LOC7486326, LOC7486332, LOC7486341, LOC7486349, LOC7486354, LOC7486469, LOC7486470, LOC7486551, LOC7486571, LOC7486577, LOC7486580, LOC7486584, LOC7486598, LOC7486646, LOC7486649, LOC7486650, LOC7486666, LOC7486692, LOC7486777, LOC7486782,
LOC7486783, LOC7486795, LOC7486798, LOC7486803, LOC7486811, LOC7486813, LOC7486837, LOC7486840, LOC7486852, LOC7486890, LOC7486895, LOC7486995, LOC7487036, LOC7487046, LOC7487068, LOC7487090, LOC7487119, LOC7487152, LOC7487168, LOC7487193, LOC7487258, LOC7487261, LOC7487325, LOC7487381, LOC7487414,
LOC7487420, LOC7487430, LOC7487457, LOC7487515, LOC7487530, LOC7487543, LOC7487567, LOC7487577, LOC7487580, LOC7487584, LOC7487670, LOC7487679, LOC7487688, LOC7487690, LOC7487693, LOC7487696, LOC7487734, LOC7487740, LOC7487751, LOC7487752, LOC7487802, LOC7487868, LOC7487871, LOC7487974, LOC7487976,
LOC7487985, LOC7487998, LOC7488001, LOC7488007, LOC7488031, LOC7488088, LOC7488090, LOC7488103, LOC7488106, LOC7488107, LOC7488108, LOC7488109, LOC7488128, LOC7488136, LOC7488139, LOC7488162, LOC7488338, LOC7488366, LOC7488482, LOC7488588, LOC7488609, LOC7488615, LOC7488630, LOC7488776, LOC7488864,
LOC7488873, LOC7488885, LOC7488902, LOC7488905, LOC7488925, LOC7488933, LOC7488955, LOC7488963, LOC7488986, LOC7489055, LOC7489059, LOC7489068, LOC7489087, LOC7489108, LOC7489120, LOC7489125, LOC7489126, LOC7489133, LOC7489136, LOC7489141, LOC7489144, LOC7489150, LOC7489168, LOC7489294, LOC7489341,
LOC7489343, LOC7489346, LOC7489367, LOC7489370, LOC7489413, LOC7489444, LOC7489454, LOC7489455, LOC7489463, LOC7489476, LOC7489482, LOC7489485, LOC7489618, LOC7489621, LOC7489628, LOC7489638, LOC7489649, LOC7489662, LOC7489677, LOC7489704, LOC7489706, LOC7489708, LOC7489712, LOC7489729, LOC7489744,
LOC7489746, LOC7489761, LOC7489769, LOC7489773, LOC7489787, LOC7489812, LOC7489814, LOC7489822, LOC7489898, LOC7489907, LOC7489920, LOC7489923, LOC7490005, LOC7490026, LOC7490027, LOC7490028, LOC7490035, LOC7490036, LOC7490187, LOC7490193, LOC7490205, LOC7490318, LOC7490319, LOC7490321, LOC7490328,
LOC7490337, LOC7490342, LOC7490348, LOC7490364, LOC7490379, LOC7490467, LOC7490488, LOC7490493, LOC7490494, LOC7490495, LOC7490498, LOC7490523, LOC7490653, LOC7490654, LOC7490662, LOC7490664, LOC7490677, LOC7490680, LOC7490742, LOC7490757, LOC7490758, LOC7490769, LOC7490792, LOC7490808, LOC7490866,
LOC7490868, LOC7490917, LOC7490918, LOC7490922, LOC7490929, LOC7490935, LOC7490947, LOC7490948, LOC7490966, LOC7491104, LOC7491110, LOC7491111, LOC7491114, LOC7491129, LOC7491136, LOC7491140, LOC7491142, LOC7491156, LOC7491157, LOC7491160, LOC7491172, LOC7491275, LOC7491315, LOC7491316, LOC7491323,
LOC7491403, LOC7491424, LOC7491466, LOC7491489, LOC7491490, LOC7491492, LOC7491582, LOC7491610, LOC7491637, LOC7491717, LOC7491721, LOC7491727, LOC7491733, LOC7491743, LOC7491756, LOC7491757, LOC7491789, LOC7491860, LOC7491864, LOC7491874, LOC7491879, LOC7491882, LOC7491908, LOC7491916, LOC7491925,
LOC7491993, LOC7491994, LOC7492010, LOC7492073, LOC7492077, LOC7492093, LOC7492102, LOC7492111, LOC7492113, LOC7492128, LOC7492134, LOC7492138, LOC7492140, LOC7492150, LOC7492242, LOC7492276, LOC7492280, LOC7492298, LOC7492299, LOC7492415, LOC7492416, LOC7492418, LOC7492425, LOC7492436, LOC7492441,
LOC7492458, LOC7492469, LOC7492503, LOC7492733, LOC7492755, LOC7492767, LOC7492782, LOC7492804, LOC7492890, LOC7492930, LOC7492931, LOC7492939, LOC7492962, LOC7493206, LOC7493218, LOC7493230, LOC7493246, LOC7493355, LOC7493371, LOC7493480, LOC7493492, LOC7493520, LOC7493522, LOC7493526, LOC7493527,
LOC7493540, LOC7493546, LOC7493553, LOC7493562, LOC7493574, LOC7493597, LOC7493909, LOC7493935, LOC7493939, LOC7493961, LOC7493988, LOC7494006, LOC7494011, LOC7494028, LOC7494031, LOC7494041, LOC7494042, LOC7494070, LOC7494081, LOC7494094, LOC7494132, LOC7494140, LOC7494246, LOC7494250, LOC7494302,
LOC7494321, LOC7494332, LOC7494354, LOC7494384, LOC7494418, LOC7494441, LOC7494474, LOC7494524, LOC7494545, LOC7494593, LOC7494605, LOC7494611, LOC7494656, LOC7494709, LOC7494731, LOC7494789, LOC7494797, LOC7494905, LOC7494918, LOC7494921, LOC7494950, LOC7494951, LOC7495111, LOC7495122, LOC7495137,
LOC7495144, LOC7495161, LOC7495207, LOC7495208, LOC7495224, LOC7495238, LOC7495252, LOC7495273, LOC7495278, LOC7495279, LOC7495280, LOC7495326, LOC7495478, LOC7495504, LOC7495523, LOC7495537, LOC7495542, LOC7495544, LOC7495549, LOC7495635, LOC7495637, LOC7495639, LOC7495654, LOC7495692, LOC7495693,
LOC7495694, LOC7495746, LOC7495749, LOC7495767, LOC7495798, LOC7495805, LOC7495810, LOC7495814, LOC7495823, LOC7495937, LOC7495954, LOC7495966, LOC7495968, LOC7495972, LOC7495973, LOC7495982, LOC7495988, LOC7495994, LOC7495997, LOC7496014, LOC7496026, LOC7496034, LOC7496052, LOC7496055, LOC7496130,
LOC7496142, LOC7496150, LOC7496404, LOC7496412, LOC7496421, LOC7496430, LOC7496453, LOC7496479, LOC7496520, LOC7496534, LOC7496539, LOC7496542, LOC7496548, LOC7496551, LOC7496557, LOC7496566, LOC7496603, LOC7496650, LOC7496774, LOC7496801, LOC7496802, LOC7496834, LOC7496857, LOC7496927, LOC7496952,
LOC7496961, LOC7496966, LOC7496991, LOC7496995, LOC7497032, LOC7497040, LOC7497047, LOC7497052, LOC7497256, LOC7497257, LOC7497264, LOC7497268, LOC7497280, LOC7497285, LOC7497295, LOC7497303, LOC7497312, LOC7497317, LOC7497331, LOC7497333, LOC7497345, LOC7497346, LOC7497350, LOC7497364, LOC7497365,
LOC7497395, LOC7497409, LOC7497426, LOC7497505, LOC7497534, LOC7497535, LOC7497605, LOC7497606, LOC7497617, LOC7497646, LOC7497649, LOC7497650, LOC7497727, LOC7497735, LOC7497736, LOC7497753, LOC7497802, LOC7497806, LOC7497822, LOC7497840, LOC7497860, LOC7497869, LOC7497970, LOC7498023, LOC7498024,
LOC7498057, LOC7498099, LOC7498123, LOC7498148, LOC7498161, LOC7498175, LOC7498179, LOC7498182, LOC7498219, LOC7498222, Potri.001G015966, Potri.001G218800, Potri.001G371300, Potri.001G452700, Potri.001G453100, Potri.002G018400, Potri.002G041700, Potri.002G115900, Potri.002G172300, Potri.002G182000, Potri.002G221600, Potri.003G031500, Potri.003G083800, Potri.003G120201, Potri.003G121800,
Potri.003G170000, Potri.003G170200, Potri.003G191700, Potri.004G029800, Potri.004G074800, Potri.004G119600, Potri.004G208700, Potri.005G004600, Potri.005G116001, Potri.005G130300, Potri.005G190700, Potri.005G228000, Potri.006G005300, Potri.006G028300, Potri.006G028700, Potri.006G028900, Potri.006G029200, Potri.006G051400, Potri.006G158800, Potri.006G179900, Potri.006G201700, Potri.006G231300, Potri.006G258250, Potri.007G129000, Potri.008G016400,
Potri.008G020300, Potri.009G019200, Potri.009G056400, Potri.009G075000, Potri.010G125000, Potri.010G202300, Potri.010G247200, Potri.011G006350, Potri.011G148900, Potri.012G100700, Potri.012G133800, Potri.012G140700, Potri.013G056700, Potri.013G089900, Potri.013G092000, Potri.014G006400, Potri.014G013400, Potri.014G031700, Potri.014G107900, Potri.014G108000, Potri.014G120800, Potri.014G132700, Potri.014G163600, Potri.015G004300, Potri.015G033000,
Potri.015G050700, Potri.015G125501, Potri.015G135900, Potri.015G139300, Potri.016G068132, Potri.016G090300, Potri.017G018801, Potri.017G020398, Potri.017G022728, Potri.017G041000, Potri.017G058100, Potri.017G091000, Potri.018G049500, Potri.018G099201, Potri.019G036340, Potri.019G053900, Potri.019G099400, Potri.T125408

Organelle machinery (98):
LOC7463104, LOC7483911, Potri.001G035600, LOC7465366, LOC7482402, LOC18105512, LOC18094091, LOC7485086, LOC7489426, LOC7456374, LOC18111233, Potri.001G035300, LOC7470815, LOC18098299, LOC127904310, LOC7481579, LOC7455789, LOC7463619, Potri.015G115701, LOC112323823, LOC7476819, LOC18102298, LOC7471187, LOC7487213, LOC18109306,
LOC7462501, LOC7476659, LOC18094864, LOC7462533, LOC7486361, LOC7462813, LOC18109089, LOC7489398, LOC112327028, Potri.016G048400, LOC7461323, LOC7466036, LOC7471068, LOC7463348, LOC18101448, LOC7491092, LOC18104496, LOC7465582, LOC18094344, LOC7487286, LOC7462555, LOC7491317, LOC7465087, LOC127904137, LOC7468940,
Potri.004G013100, LOC7467864, LOC7459204, LOC7462282, LOC127904307, LOC7462467, LOC18102037, Potri.003G190400, LOC7496064, LOC18103688, LOC7476812, Potri.004G012300, LOC7464533, LOC7485262, LOC18107462, LOC7468939, Potri.019G028101, LOC7481519, LOC7486994, LOC112323605, LOC7463617, LOC7475142, LOC7476813, LOC127903912, LOC7476818,
LOC7462073, LOC127904415, LOC112327152, LOC18095520, LOC127903915, LOC18103620, LOC18096684, LOC7493891, LOC112325817, LOC7455809, LOC7456676, LOC18107251, LOC7461195, LOC7497062, LOC7479309, LOC18105039, LOC7462500, Potri.019G028000, LOC18104463, LOC18100169, LOC18097654, Potri.012G046700, LOC7466271

MapMan bin: RNA biosynthesis
Identifier: 15
Child terms with annotated genes: RNA biosynthesis > DNA-dependent RNA polymerase (Pol) complexes (36); RNA biosynthesis > RNA polymerase I-dependent transcription (8); RNA biosynthesis > RNA polymerase II-dependent transcription (223); RNA biosynthesis > RNA polymerase III-dependent transcription (28); RNA biosynthesis > transcriptional regulation (2468); RNA biosynthesis > organelle machinery (98)
